MapMan bin: Cell cycle organisation > DNA replication > maturation > ribonuclease H2 complex > subunit C
Species: Olea europaea
Database: MapMan bin assignment (PLAZA 5.0)
Identifier: 13.2.4.1.3
Parent bin: Cell cycle organisation > DNA replication > maturation > ribonuclease H2 complex

Genes assigned to this bin (1):
- Oeu052673.2
